GDP-L-fucose biosynthesis via de novo pathway in Salmo trutta

Class: Nucleotide-sugar biosynthesis. Proteins placed by automatic annotation (unreviewed entries).

Other members. Genes: GFUS (A0A673VWI7), GMDS (A0A673W1G5), ENSSTUG00000011810.1 (A0A673XY57)
